Organism: Trifolium pratense
Source: MapMan bin assignment (PLAZA 5.0)

Genes assigned to this bin (1):
- TPR.G30649

MapMan bin: Protein modification > phosphorylation > protein serine/threonine phosphatase superfamily > PPP Fe-Zn-dependent phosphatase families > PP4-class phosphatase complex > catalytic component PP4c
Identifier: 18.4.25.1.3.1
Parent bin: Protein modification > phosphorylation > protein serine/threonine phosphatase superfamily > PPP Fe-Zn-dependent phosphatase families > PP4-class phosphatase complex
